CREB3L2: predicted functional interactions
Reactome functional interaction network. Organism: Homo sapiens.

CREB3L2 has a predicted functional interaction (classifier score) with CREB3 (0.96), CREB3L1 (0.96), CREB3L3 (0.97), DBP (0.88), ZNF212 (0.91).